Pyrimidine salvage in Candidatus Saccharibacteria bacterium GW2011 GWC2 44 17

Genome GCA_001029695.1 (Other_Bacteria); 3 of 11 orthologous groups present.

- Udk, Uridine kinase (COG0572; EC 2.7.1.48): UW38_C0001G0490 (AKM80340.1, 224 aa)
  (1) uridine + ATP = UMP + ADP + H(+). (2) cytidine + ATP = CMP + ADP + H(+)
- NrdB, Ribonucleotide reductase beta subunit (COG0208; EC 1.17.4.1): UW38_C0001G0816 (AKM80655.1, 327 aa)
  a 2'-deoxyribonucleoside 5'-diphosphate + [thioredoxin]-disulfide + H2O = a ribonucleoside 5'-diphosphate + [thioredoxin]-dithiol
- NrdA, Ribonucleotide reductase alpha subunit (COG0209; EC 1.17.4.1): UW38_C0001G0813 (AKM80652.1, 798 aa)
  a 2'-deoxyribonucleoside 5'-diphosphate + [thioredoxin]-disulfide + H2O = a ribonucleoside 5'-diphosphate + [thioredoxin]-dithiol
Not found in this genome: Cdd (COG0295), SsnA (COG0402), Upp (COG0035), PyrR (COG2065), DeoA (COG0213), Tdk (COG1435), Udp (COG2820), URH1 (COG1957)
